Pathway: Chloroalkane and chloroalkene degradation - Pseudomyxococcus hansupus
KEGG pathway mym00625
Organism: Pseudomyxococcus hansupus (Prokaryotes > Bacteria > Myxococcota > Pseudomyxococcus)
The steps and any description are KEGG's general ones. This genome's genes are matched to them by orthology.
Only part of this genome's gene assignments is listed here.
Class: Metabolism > Xenobiotics biodegradation and metabolism

[Reactions]
Formaldehyde => Formate. Formaldehyde + NAD+ + H2O <=> Formate + NADH + H+ (R00604, EC 1.2.1.46). Catalysed by glutathione-independent formaldehyde dehydrogenase: A176_006163.
1,2-Dichloroethane => 2-Chloroethanol. 1,2-Dichloroethane + H2O <=> 2-Chloroethanol + Hydrochloric acid (R05284, EC 3.8.1.5). Catalysed by haloalkane dehalogenase: A176_006114.
Chloroacetaldehyde => Chloroacetic acid. Chloroacetaldehyde + NAD+ + H2O <=> Chloroacetic acid + NADH + H+ (R05286, EC 1.2.1.3). Catalysed by aldehyde dehydrogenase (NAD+): A176_006381, A176_006382.
trans-1,3-Dichloropropene => trans-3-Chloro-2-propene-1-ol. trans-1,3-Dichloropropene + H2O <=> trans-3-Chloro-2-propene-1-ol + Hydrochloric acid (R05367, EC 3.8.1.5). Catalysed by haloalkane dehalogenase: A176_006114.
trans-3-Chloro-2-propene-1-ol => trans-3-Chloroallyl aldehyde. trans-3-Chloro-2-propene-1-ol + NAD+ <=> trans-3-Chloroallyl aldehyde + NADH + H+ (R05233, EC 1.1.1.1). Catalysed by S-(hydroxymethyl)glutathione dehydrogenase / alcohol dehydrogenase: A176_004896; alcohol dehydrogenase, propanol-preferring: A176_006538.
trans-3-Chloroallyl aldehyde => trans-3-Chloroacrylic acid. trans-3-Chloroallyl aldehyde + H2O <=> trans-3-Chloroacrylic acid + 2 H+ (R05237, EC 1.2.1.3). Catalysed by aldehyde dehydrogenase (NAD+): A176_006381, A176_006382.
cis-1,3-Dichloropropene => cis-3-Chloro-2-propene-1-ol. cis-1,3-Dichloropropene + H2O <=> cis-3-Chloro-2-propene-1-ol + Hydrochloric acid (R05368, EC 3.8.1.5). Catalysed by haloalkane dehalogenase: A176_006114.
cis-3-Chloro-2-propene-1-ol => cis-3-Chloroallyl aldehyde. cis-3-Chloro-2-propene-1-ol + NAD+ <=> cis-3-Chloroallyl aldehyde + NADH + H+ (R05234, EC 1.1.1.1). Catalysed by S-(hydroxymethyl)glutathione dehydrogenase / alcohol dehydrogenase: A176_004896; alcohol dehydrogenase, propanol-preferring: A176_006538.
cis-3-Chloroallyl aldehyde => cis-3-Chloroacrylic acid. cis-3-Chloroallyl aldehyde + H2O <=> cis-3-Chloroacrylic acid + 2 H+ (R05238, EC 1.2.1.3). Catalysed by aldehyde dehydrogenase (NAD+): A176_006381, A176_006382.
